Thiamine diphosphate biosynthesis in Blastococcus saxobsidens DD2

Class: Cofactor biosynthesis. Proteins placed by automatic annotation (unreviewed entries).

Sub-pathway: 4-amino-2-methyl-5-diphosphomethylpyrimidine from 5-amino-1-(5-phospho-D-ribosyl)imidazole
Step 2 of 3: hydroxymethylpyrimidine kinase (EC 2.7.1.49); phosphooxymethylpyrimidine kinase (EC 2.7.4.7). Genes: thiD (BLASA_0105, H6RK81)
  4-amino-5-hydroxymethyl-2-methylpyrimidine + ATP = 4-amino-2-methyl-5-(phosphooxymethyl)pyrimidine + ADP + H(+) [RHEA:23096]
  4-amino-2-methyl-5-(phosphooxymethyl)pyrimidine + ATP = 4-amino-2-methyl-5-(diphosphooxymethyl)pyrimidine + ADP [RHEA:19893]

Sub-pathway: thiamine phosphate from 4-amino-2-methyl-5-diphosphomethylpyrimidine and 4-methyl-5-(2-phosphoethyl)-thiazole
Step 1 of 1: thiamine phosphate synthase (EC 2.5.1.3). Genes: thiE2 (BLASA_0101, H6RK77)
  2-[(2R,5Z)-2-carboxy-4-methylthiazol-5(2H)-ylidene]ethyl phosphate + 4-amino-2-methyl-5-(diphosphooxymethyl)pyrimidine + 2 H(+) = thiamine phosphate + CO2 + diphosphate [RHEA:47844]
  2-(2-carboxy-4-methylthiazol-5-yl)ethyl phosphate + 4-amino-2-methyl-5-(diphosphooxymethyl)pyrimidine + 2 H(+) = thiamine phosphate + CO2 + diphosphate [RHEA:47848]
  4-methyl-5-(2-phosphooxyethyl)-thiazole + 4-amino-2-methyl-5-(diphosphooxymethyl)pyrimidine + H(+) = thiamine phosphate + diphosphate [RHEA:22328]

Sub-pathway: thiamine diphosphate from thiamine phosphate
Step 1 of 1: thiamine-phosphate kinase (EC 2.7.4.16). Genes: thiL (BLASA_3820, H6RWN3)
  thiamine phosphate + ATP = thiamine diphosphate + ADP [RHEA:15913]

Not placed at a step:
Member: glycine oxidase (EC 1.4.3.19). Genes: thiO (BLASA_0100, H6RK76)
  glycine + O2 + H2O = glyoxylate + H2O2 + NH4(+) [RHEA:11532]
Member: thiazole synthase (EC 2.8.1.10). Genes: thiG (BLASA_0098, H6RK74)
  [ThiS sulfur-carrier protein]-C-terminal-Gly-aminoethanethioate + 2-iminoacetate + 1-deoxy-D-xylulose 5-phosphate = [ThiS sulfur-carrier protein]-C-terminal Gly-Gly + 2-[(2R,5Z)-2-carboxy-4-methylthiazol-5(2H)-ylidene]ethyl phosphate + 2 H2O + H(+) [RHEA:26297]
Member: aminopyrimidine aminohydrolase (EC 3.5.99.2). Genes: BLASA_0103 (H6RK79)
  4-amino-5-aminomethyl-2-methylpyrimidine + H2O = 4-amino-5-hydroxymethyl-2-methylpyrimidine + NH4(+) [RHEA:31799]
  thiamine + H2O = 5-(2-hydroxyethyl)-4-methylthiazole + 4-amino-5-hydroxymethyl-2-methylpyrimidine + H(+) [RHEA:17509]
